Path2Models BMID000000141783: Primary bile acid biosynthesis
Organism: Vibrio sp. (strain Ex25)
2 reactions and 2 genes.
The model assigns no subsystems; reactions are grouped by the KEGG pathway of their KEGG reaction, so a group may be only a fragment of its pathway. Arrows are two-way because the pipeline did not curate directions.

1. Glycocholate amidohydrolase, EC 3.5.1.24
   glycocholate + H2O <-> glycine + cholate  (intracellular)
   Genes: VEA_RS17380 or MetaCyc_GJJG_3538_MONOMER

2. Taurocholate amidohydrolase, EC 3.5.1.24
   H2O + Taurocholate <-> taurine + cholate  (intracellular)
   Genes: VEA_RS17380